Organism: Setaria italica
Source: MapMan bin assignment (PLAZA 5.0)

Genes assigned to this bin (3):
- Seita.6G060600
- Seita.7G184500
- Seita.9G191800

MapMan bin: Lipid metabolism > sphingolipid biosynthesis > sphingoid long-chain base kinase
Identifier: 5.4.8
Parent bin: Lipid metabolism > sphingolipid biosynthesis
